Organism: Setaria viridis
Source: MapMan bin assignment (PLAZA 5.0)

Genes assigned to this bin (3):
- LOC117842227 (elongation factor 1-beta)
- LOC117842827 (elongation factor 1-delta 1)
- Sevir.9G375400

MapMan bin: Protein biosynthesis > translation elongation > eEF1 aminoacyl-tRNA binding factor activity > eEF1B eEF1A-GDP-recycling complex > component eEF1B-beta/-delta
Identifier: 17.5.1.2.1
Parent bin: Protein biosynthesis > translation elongation > eEF1 aminoacyl-tRNA binding factor activity > eEF1B eEF1A-GDP-recycling complex
